RNA degradation - Methylovirgula sp. HY1
KEGG pathway mehy03018
Organism: Methylovirgula sp. HY1 (Prokaryotes > Bacteria > Alphaproteobacteria > Methylovirgula)
Projected from a reference pathway through KEGG orthologs, so not all of it need apply to this organism.
Only part of this genome's gene assignments is listed here.
Class: Genetic Information Processing > Folding, sorting and degradation

Genes
* ppk (MHY1_00526): polyphosphate kinase [K00937; EC 2.7.4.1]
* pnp (MHY1_02099): polyribonucleotide nucleotidyltransferase [K00962; EC 2.7.7.8]
* eno (MHY1_00733): enolase 1/2/3 [K01689; EC 4.2.1.11]
* rho (MHY1_02307): transcription termination factor Rho [K03628]
* hfq (MHY1_00713): host factor-I protein [K03666]
* dnaK_1 (MHY1_02269): molecular chaperone DnaK [K04043]
* groL1 (MHY1_02509): chaperonin GroEL [K04077; EC 5.6.1.7]
* groL (MHY1_02910): chaperonin GroEL [K04077; EC 5.6.1.7]
* dbpA (MHY1_03056): ATP-dependent RNA helicase DeaD [K05592; EC 5.6.2.7]
* rng (MHY1_00512): ribonuclease E [K08300; EC 3.1.26.12]
* rppH_1 (MHY1_01775): putative (di)nucleoside polyphosphate hydrolase [K08311; EC 3.6.1.-]
* rhlE_2 (MHY1_01747): ATP-dependent RNA helicase RhlE [K11927; EC 5.6.2.7]
* rnr (MHY1_00963): ribonuclease R [K12573; EC 3.1.13.1]
* rnj (MHY1_00147): ribonuclease J [K12574; EC 3.1.-.-]
